# Fatty acid degradation - Mycobacterium orygis
KEGG pathway mory00071
Organism: Mycobacterium orygis (Prokaryotes > Bacteria > Actinomycetota > Mycobacterium)
Projected from a reference pathway through KEGG orthologs, so not all of it need apply to this organism.
Only part of this genome's gene assignments is listed here.
Class: Metabolism > Lipid metabolism

## beta-Oxidation (module M00087, complete in this genome)
(1) Palmitoyl-CoA => trans-Hexadec-2-enoyl-CoA. Palmitoyl-CoA + FAD <=> trans-Hexadec-2-enoyl-CoA + FADH2 (R01279, EC 1.3.8.7, 1.3.8.8). Catalysed by acyl-CoA dehydrogenase: MO_000165, MO_001041; long-chain-acyl-CoA dehydrogenase: MO_002845.
(2) trans-Hexadec-2-enoyl-CoA <=> (S)-3-Hydroxyhexadecanoyl-CoA. (S)-3-Hydroxyhexadecanoyl-CoA <=> trans-Hexadec-2-enoyl-CoA + H2O (R04738, EC 4.2.1.17). Catalysed by enoyl-CoA hydratase: MO_001150, MO_001580, MO_002609, MO_003184; 3-hydroxyacyl-CoA dehydrogenase / enoyl-CoA hydratase / 3-hydroxybutyryl-CoA epimerase: fadB (MO_000920).
(3) (S)-3-Hydroxyhexadecanoyl-CoA <=> 3-Oxopalmitoyl-CoA. (S)-3-Hydroxyhexadecanoyl-CoA + NAD+ <=> 3-Oxopalmitoyl-CoA + NADH + H+ (R04737, EC 1.1.1.35). Catalysed by 3-hydroxyacyl-CoA dehydrogenase / enoyl-CoA hydratase / 3-hydroxybutyryl-CoA epimerase: fadB.
(4) 3-Oxopalmitoyl-CoA <=> Tetradecanoyl-CoA + Acetyl-CoA. Reaction R03991.
(5) Tetradecanoyl-CoA => trans-Tetradec-2-enoyl-CoA. Tetradecanoyl-CoA + FAD <=> trans-Tetradec-2-enoyl-CoA + FADH2 (R03990, EC 1.3.8.7, 1.3.8.8). Catalysed by acyl-CoA dehydrogenase: MO_000165, MO_001041; long-chain-acyl-CoA dehydrogenase: MO_002845.
(6) trans-Tetradec-2-enoyl-CoA <=> (S)-3-Hydroxytetradecanoyl-CoA. (S)-3-Hydroxytetradecanoyl-CoA <=> trans-Tetradec-2-enoyl-CoA + H2O (R04740, EC 4.2.1.17). Catalysed by enoyl-CoA hydratase: MO_001150, MO_001580, MO_002609, MO_003184; 3-hydroxyacyl-CoA dehydrogenase / enoyl-CoA hydratase / 3-hydroxybutyryl-CoA epimerase: fadB.
(7) (S)-3-Hydroxytetradecanoyl-CoA <=> 3-Oxotetradecanoyl-CoA. (S)-3-Hydroxytetradecanoyl-CoA + NAD+ <=> 3-Oxotetradecanoyl-CoA + NADH (R04739, EC 1.1.1.35). Catalysed by 3-hydroxyacyl-CoA dehydrogenase / enoyl-CoA hydratase / 3-hydroxybutyryl-CoA epimerase: fadB.
(8) 3-Oxotetradecanoyl-CoA <=> Lauroyl-CoA + Acetyl-CoA. Reaction R03858.
(9) Lauroyl-CoA => 2-trans-Dodecenoyl-CoA. Lauroyl-CoA + FAD <=> 2-trans-Dodecenoyl-CoA + FADH2 (R03857, EC 1.3.8.7, 1.3.8.8). Catalysed by acyl-CoA dehydrogenase: MO_000165, MO_001041; long-chain-acyl-CoA dehydrogenase: MO_002845.
(10) 2-trans-Dodecenoyl-CoA <=> (S)-3-Hydroxydodecanoyl-CoA. (S)-3-Hydroxydodecanoyl-CoA <=> 2-trans-Dodecenoyl-CoA + H2O (R04170, EC 4.2.1.17). Catalysed by enoyl-CoA hydratase: MO_001150, MO_001580, MO_002609, MO_003184; 3-hydroxyacyl-CoA dehydrogenase / enoyl-CoA hydratase / 3-hydroxybutyryl-CoA epimerase: fadB.
(11) (S)-3-Hydroxydodecanoyl-CoA <=> 3-Oxododecanoyl-CoA. (S)-3-Hydroxydodecanoyl-CoA + NAD+ <=> 3-Oxododecanoyl-CoA + NADH + H+ (R04741, EC 1.1.1.35). Catalysed by 3-hydroxyacyl-CoA dehydrogenase / enoyl-CoA hydratase / 3-hydroxybutyryl-CoA epimerase: fadB.
(12) 3-Oxododecanoyl-CoA <=> Decanoyl-CoA + Acetyl-CoA. Reaction R04742.
(13) Decanoyl-CoA => trans-Dec-2-enoyl-CoA. Decanoyl-CoA + FAD <=> trans-Dec-2-enoyl-CoA + FADH2 (R04754, EC 1.3.8.7, 1.3.8.8). Catalysed by acyl-CoA dehydrogenase: MO_000165, MO_001041; long-chain-acyl-CoA dehydrogenase: MO_002845.
(14) trans-Dec-2-enoyl-CoA <=> (S)-Hydroxydecanoyl-CoA. (S)-Hydroxydecanoyl-CoA <=> trans-Dec-2-enoyl-CoA + H2O (R04744, EC 4.2.1.17). Catalysed by enoyl-CoA hydratase: MO_001150, MO_001580, MO_002609, MO_003184; 3-hydroxyacyl-CoA dehydrogenase / enoyl-CoA hydratase / 3-hydroxybutyryl-CoA epimerase: fadB.
(15) (S)-Hydroxydecanoyl-CoA <=> 3-Oxodecanoyl-CoA. Reaction R04743.
(16) 3-Oxodecanoyl-CoA <=> Octanoyl-CoA + Acetyl-CoA. Reaction R03778.
(17) Octanoyl-CoA => trans-Oct-2-enoyl-CoA. Octanoyl-CoA + FAD <=> trans-Oct-2-enoyl-CoA + FADH2 (R03777, EC 1.3.8.7, 1.3.8.8). Catalysed by acyl-CoA dehydrogenase: MO_000165, MO_001041; long-chain-acyl-CoA dehydrogenase: MO_002845.
(18) trans-Oct-2-enoyl-CoA <=> (S)-3-Hydroxyoctanoyl-CoA. (S)-3-Hydroxyoctanoyl-CoA <=> trans-Oct-2-enoyl-CoA + H2O (R04746, EC 4.2.1.17). Catalysed by enoyl-CoA hydratase: MO_001150, MO_001580, MO_002609, MO_003184; 3-hydroxyacyl-CoA dehydrogenase / enoyl-CoA hydratase / 3-hydroxybutyryl-CoA epimerase: fadB.
(19) (S)-3-Hydroxyoctanoyl-CoA <=> 3-Oxooctanoyl-CoA. (S)-3-Hydroxyoctanoyl-CoA + NAD+ <=> 3-Oxooctanoyl-CoA + NADH + H+ (R04745, EC 1.1.1.35). Catalysed by 3-hydroxyacyl-CoA dehydrogenase / enoyl-CoA hydratase / 3-hydroxybutyryl-CoA epimerase: fadB.
(20) 3-Oxooctanoyl-CoA <=> Hexanoyl-CoA + Acetyl-CoA. Reaction R04747.
(21) Hexanoyl-CoA => trans-Hex-2-enoyl-CoA. Hexanoyl-CoA + FAD <=> trans-Hex-2-enoyl-CoA + FADH2 (R04751, EC 1.3.8.7, 1.3.8.8). Catalysed by acyl-CoA dehydrogenase: MO_000165, MO_001041; long-chain-acyl-CoA dehydrogenase: MO_002845.
(22) trans-Hex-2-enoyl-CoA <=> (S)-Hydroxyhexanoyl-CoA. (S)-Hydroxyhexanoyl-CoA <=> trans-Hex-2-enoyl-CoA + H2O (R04749, EC 4.2.1.17). Catalysed by enoyl-CoA hydratase: MO_001150, MO_001580, MO_002609, MO_003184; 3-hydroxyacyl-CoA dehydrogenase / enoyl-CoA hydratase / 3-hydroxybutyryl-CoA epimerase: fadB.
(23) (S)-Hydroxyhexanoyl-CoA <=> 3-Oxohexanoyl-CoA. (S)-Hydroxyhexanoyl-CoA + NAD+ <=> 3-Oxohexanoyl-CoA + NADH + H+ (R04748, EC 1.1.1.35). Catalysed by 3-hydroxyacyl-CoA dehydrogenase / enoyl-CoA hydratase / 3-hydroxybutyryl-CoA epimerase: fadB.
(24) 3-Oxohexanoyl-CoA <=> Butanoyl-CoA + Acetyl-CoA. Acetyl-CoA + Butanoyl-CoA <=> CoA + 3-Oxohexanoyl-CoA (R01177, EC 2.3.1.9). Catalysed by acetyl-CoA C-acetyltransferase: MO_000258, MO_000919, MO_000975, MO_001154, MO_001422, MO_001964, MO_003679, MO_003703, MO_003713.
(25) Butanoyl-CoA => Crotonoyl-CoA. Butanoyl-CoA + FAD <=> FADH2 + Crotonoyl-CoA (R01175, EC 1.3.8.7). Catalysed by acyl-CoA dehydrogenase: MO_000165, MO_001041.
(26) Crotonoyl-CoA <=> (S)-3-Hydroxybutanoyl-CoA. (S)-3-Hydroxybutanoyl-CoA <=> Crotonoyl-CoA + H2O (R03026, EC 4.2.1.17). Catalysed by enoyl-CoA hydratase: MO_001150, MO_001580, MO_002609, MO_003184; 3-hydroxyacyl-CoA dehydrogenase / enoyl-CoA hydratase / 3-hydroxybutyryl-CoA epimerase: fadB.
(27) (S)-3-Hydroxybutanoyl-CoA <=> Acetoacetyl-CoA. (S)-3-Hydroxybutanoyl-CoA + NAD+ <=> Acetoacetyl-CoA + NADH + H+ (R01975, EC 1.1.1.35). Catalysed by 3-hydroxyacyl-CoA dehydrogenase / enoyl-CoA hydratase / 3-hydroxybutyryl-CoA epimerase: fadB.
(28) Acetoacetyl-CoA <=> Acetyl-CoA. 2 Acetyl-CoA <=> CoA + Acetoacetyl-CoA (R00238, EC 2.3.1.9). Catalysed by acetyl-CoA C-acetyltransferase: MO_000258, MO_000919, MO_000975, MO_001154, MO_001422, MO_001964, MO_003679, MO_003703, MO_003713.

## Further reactions
  Hexadecanoic acid <=> Palmitoyl-CoA. ATP + Hexadecanoic acid + CoA <=> AMP + Palmitoyl-CoA + Diphosphate (R01280, EC 6.2.1.3). Catalysed by long-chain-fatty-acid---CoA ligase: fadD13 (MO_003236).
  (S)-3-Hydroxybutanoyl-CoA <=> (R)-3-Hydroxybutanoyl-CoA (R03276, EC 5.1.2.3). Catalysed by 3-hydroxyacyl-CoA dehydrogenase / enoyl-CoA hydratase / 3-hydroxybutyryl-CoA epimerase: fadB.
  Acyl-carrier protein + Long-chain fatty acid <=> Long-chain acyl-[acyl-carrier protein]. ATP + Long-chain fatty acid + Acyl-carrier protein <=> AMP + Diphosphate + Long-chain acyl-[acyl-carrier protein] (R01406, EC 6.2.1.20). Catalysed by long-chain-fatty-acid--[acyl-carrier-protein] ligase: mbtM (MO_001444).
  Glutaryl-CoA => Crotonoyl-CoA. Glutaryl-CoA + FAD <=> FADH2 + Crotonoyl-CoA + CO2 (R02487, EC 1.3.8.6). Catalysed by glutaryl-CoA dehydrogenase: MO_000421.
  Primary alcohol <=> Aldehyde. Primary alcohol + NAD+ <=> Aldehyde + NADH + H+ (R00623, EC 1.1.1.1). Catalysed by alcohol dehydrogenase: MO_001643; S-(hydroxymethyl)glutathione dehydrogenase / alcohol dehydrogenase: MO_000816; alcohol dehydrogenase, propanol-preferring: MO_001959.
  Aldehyde <=> Fatty acid. Aldehyde + NAD+ + H2O <=> Fatty acid + NADH + H+ (R00631, EC 1.2.1.3). Catalysed by aldehyde dehydrogenase (NAD+): MO_000158, MO_000823.
  Fatty acid => omega-Hydroxy fatty acid. Fatty acid + Oxygen + 2 Reduced rubredoxin + 2 H+ <=> omega-Hydroxy fatty acid + 2 Oxidized rubredoxin + H2O (R01347, EC 1.14.15.3). Catalysed by alkane 1-monooxygenase: MO_003398.
  Oxidized rubredoxin => Reduced rubredoxin. 2 Reduced rubredoxin + NAD+ + H+ <=> 2 Oxidized rubredoxin + NADH (R02000, EC 1.18.1.3). Catalysed by 3-phenylpropionate/trans-cinnamate dioxygenase ferredoxin reductase component: MO_001966.
  Reduced rubredoxin + Alkane => Primary alcohol + Oxidized rubredoxin. Alkane + 2 Reduced rubredoxin + Oxygen + 2 H+ <=> 2 Oxidized rubredoxin + Primary alcohol + H2O (R02281, EC 1.14.15.3). Catalysed by alkane 1-monooxygenase: MO_003398.

## Modules complete in this genome
  beta-Oxidation, acyl-CoA synthesis (M00086)
  beta-Oxidation (M00087)
